O-Antigen repeat unit biosynthesis - Pantoea dispersa
KEGG pathway pdip00542
Organism: Pantoea dispersa (Prokaryotes > Bacteria > Enterobacteria > Pantoea)
Derived from the reference map by orthology, which does not show that the pathway is active here.
Only part of this genome's gene assignments is listed here.
Class: Metabolism > Glycan biosynthesis and metabolism

[Genes]
  wecA (KFZ74_18905): UDP-GlcNAc:undecaprenyl-phosphate/decaprenyl-phosphate GlcNAc-1-phosphate transferase [K02851; EC 2.7.8.33, 2.7.8.35]
